Organism: Rhodopirellula islandica. Proteins placed by automatic annotation (unreviewed entries).

Sub-pathway: pyridoxal 5'-phosphate from pyridoxine 5'-phosphate
Step 1 of 1: pyridoxal 5'-phosphate synthase (EC 1.4.3.5). Genes: pdxH (RISK_003193, A0A0J1BEH4)
  pyridoxine 5'-phosphate + O2 = pyridoxal 5'-phosphate + H2O2 [RHEA:15149]
  pyridoxamine 5'-phosphate + O2 + H2O = pyridoxal 5'-phosphate + H2O2 + NH4(+) [RHEA:15817]

Pathway: pyridoxal 5'-phosphate salvage (cofactor metabolism) in Rhodopirellula islandica.
